Organism: Allomesorhizobium camelthorni. Proteins placed by automatic annotation (unreviewed entries).

Member: 4-hydroxybenzoate polyprenyltransferase (EC 2.5.1.39). Genes: ubiA (G6N73_06915, A0A6G4W823)
  all-trans-octaprenyl diphosphate + 4-hydroxybenzoate = 4-hydroxy-3-(all-trans-octaprenyl)benzoate + diphosphate [RHEA:27782]
Member: 2-methoxy-6-polyprenyl-1,4-benzoquinol methylase (EC 2.1.1.201); demethylmenaquinone methyltransferase (EC 2.1.1.163). Genes: ubiE (G6N73_21215, A0A6G4WFX0)
  a 2-methoxy-6-(all-trans-polyprenyl)benzene-1,4-diol + S-adenosyl-L-methionine = a 5-methoxy-2-methyl-3-(all-trans-polyprenyl)benzene-1,4-diol + S-adenosyl-L-homocysteine + H(+) [RHEA:28286]
  a 2-demethylmenaquinol + S-adenosyl-L-methionine = a menaquinol + S-adenosyl-L-homocysteine + H(+) [RHEA:42640]
Member: 3-demethylubiquinol 3-O-methyltransferase (EC 2.1.1.64); 2-polyprenyl-6-hydroxyphenol methylase (EC 2.1.1.222). Genes: ubiG (G6N73_10720, A0A6G4WA39)
  a 3-demethylubiquinol + S-adenosyl-L-methionine = a ubiquinol + S-adenosyl-L-homocysteine + H(+) [RHEA:44380]
  a 3-(all-trans-polyprenyl)benzene-1,2-diol + S-adenosyl-L-methionine = a 2-methoxy-6-(all-trans-polyprenyl)phenol + S-adenosyl-L-homocysteine + H(+) [RHEA:31411]
Other members. Genes: G6N73_01380 (A0A6G4W685), G6N73_03400 (A0A6G4W7L6), ubiM (G6N73_13050, A0A6G4WD85), ubiB (G6N73_21220, A0A6G4WFT2)

Pathway: ubiquinone biosynthesis (cofactor biosynthesis) in Allomesorhizobium camelthorni.
